Photobacterium_phosphoreum_A38_bc82_testmultiplegenomes (TheMEMOLab/SalmonMicrobialGenomeAtlas_SMGA): Galactose metabolism
Organism: Photobacterium phosphoreum
7 reactions and 12 genes.

- H2O + Lactose => D-Galactose + D-glucose in the cytosol. b-galactosidase (EC 3.2.1.108, 3.2.1.23), encoded by Photobacterium_phosphoreum_A38_bc82__testmultiplegenomes.RAST.CDS.599 or Photobacterium_phosphoreum_A38_bc82__testmultiplegenomes.RAST.CDS.598.
- ATP + D-Galactose => ADP + D-galactopyranose 1-phosphate + H+ in the cytosol. Galactokinase, encoded by Photobacterium_phosphoreum_A38_bc82__testmultiplegenomes.RAST.CDS.432 or Photobacterium_phosphoreum_A38_bc82__testmultiplegenomes.RAST.CDS.431.
- D-galactopyranose 1-phosphate + H+ + UTP <=> Diphosphate + UDP-D-galactose(2-) in the cytosol. Galactose-1-Phosphate Uridylyltransferase (EC 2.7.7.10, 2.7.7.64), encoded by Photobacterium_phosphoreum_A38_bc82__testmultiplegenomes.RAST.CDS.430.
- UDPglucose <=> UDP-D-galactose(2-) in the cytosol. UDPglucose 4-Epimerase (EC 5.1.3.2), encoded by Photobacterium_phosphoreum_A38_bc82__testmultiplegenomes.RAST.CDS.3788 or Photobacterium_phosphoreum_A38_bc82__testmultiplegenomes.RAST.CDS.4174.
- D-galactopyranose 1-phosphate + UDPglucose <=> D-Glucose 1-phosphate + UDP-D-galactose(2-) in the cytosol. UDPglucose-Hexose-1-Phosphate Uridylyltransferase (EC 2.7.7.12), encoded by Photobacterium_phosphoreum_A38_bc82__testmultiplegenomes.RAST.CDS.430.
- D-Glucose 1-phosphate + H+ + UTP <=> Diphosphate + UDPglucose in the cytosol. UTP-Glucose-1-Phosphate Uridylyltransferase, encoded by Photobacterium_phosphoreum_A38_bc82__testmultiplegenomes.RAST.CDS.2766.
- D-Tagatose 1,6-biphosphate <=> Dihydroxyacetone phosphate + Glyceraldehyde 3-phosphate in the cytosol. Tagatose-bisphosphate aldolase (EC 4.1.2.40), encoded by (Photobacterium_phosphoreum_A38_bc82__testmultiplegenomes.RAST.CDS.3574 or Photobacterium_phosphoreum_A38_bc82__testmultiplegenomes.RAST.CDS.3573) or (Photobacterium_phosphoreum_A38_bc82__testmultiplegenomes.RAST.CDS.4807 or Photobacterium_phosphoreum_A38_bc82__testmultiplegenomes.RAST.CDS.4808).

Genes: Photobacterium_phosphoreum_A38_bc82__testmultiplegenomes.RAST.CDS.432, Photobacterium_phosphoreum_A38_bc82__testmultiplegenomes.RAST.CDS.431, Photobacterium_phosphoreum_A38_bc82__testmultiplegenomes.RAST.CDS.430, Photobacterium_phosphoreum_A38_bc82__testmultiplegenomes.RAST.CDS.2766, Photobacterium_phosphoreum_A38_bc82__testmultiplegenomes.RAST.CDS.599, Photobacterium_phosphoreum_A38_bc82__testmultiplegenomes.RAST.CDS.598, Photobacterium_phosphoreum_A38_bc82__testmultiplegenomes.RAST.CDS.3574, Photobacterium_phosphoreum_A38_bc82__testmultiplegenomes.RAST.CDS.3573, Photobacterium_phosphoreum_A38_bc82__testmultiplegenomes.RAST.CDS.4807, Photobacterium_phosphoreum_A38_bc82__testmultiplegenomes.RAST.CDS.4808, Photobacterium_phosphoreum_A38_bc82__testmultiplegenomes.RAST.CDS.3788, Photobacterium_phosphoreum_A38_bc82__testmultiplegenomes.RAST.CDS.4174